# Protein modification > phosphorylation > protein serine/threonine phosphatase superfamily > PPP Fe-Zn-dependent phosphatase families > PP2A-class  phosphatase complexes > regulatory component B1

Organism: Lotus japonicus
Source: MapMan bin assignment (MapMan store resource 543)

Genes assigned to this bin (13):
lotjagi1g1v0063000 lotjagi1g1v0389200 lotjagi1g1v0686300 lotjagi2g1v0083600 lotjagi2g1v0088800 lotjagi4g1v0264700 lotjagi4g1v0363200 lotjagi5g1v0062800 lotjagi5g1v0084100 lotjagi5g1v0342400 lotjagi5g1v0350500 lotjagi6g1v0100100 lotjagi6g1v0196800

Identifier: 18.4.25.1.2.3
Parent bin: Protein modification > phosphorylation > protein serine/threonine phosphatase superfamily > PPP Fe-Zn-dependent phosphatase families > PP2A-class  phosphatase complexes
